Organism: Legionella waltersii. Proteins placed by automatic annotation (unreviewed entries).

Member: phosphogluconate dehydratase (EC 4.2.1.12). Genes: edd (Lwal_2466, A0A0W1A2K4)
  6-phospho-D-gluconate = 2-dehydro-3-deoxy-6-phospho-D-gluconate + H2O [RHEA:17277]

Pathway: Entner-Doudoroff pathway (carbohydrate metabolism) in Legionella waltersii.
